Organism: Vreelandella arcis. Proteins placed by automatic annotation (unreviewed entries).

Other members. Genes: SAMN04487951_12814 (A0A1H0JJE3)

Pathway: S-adenosyl-L-methionine biosynthesis (amino-acid biosynthesis) in Vreelandella arcis.
